EMBL GEMs Streptomyces tsukubensis F601: Inorganic Ion Transport and Metabolism
Organism: Streptomyces tsukubensis F601
31 reactions and 23 genes.
The model file names no subsystems; reactions are grouped by the subsystem or pathway that their identifiers have in BiGG, VMH, KEGG or MetaCyc, so a group may be only a fragment of its pathway.

1. Chloride transport out via proton antiport (2:1) (periplasm) (CLt3_2pp)
   H+ [cytosol] + 2 Chloride [periplasm] -> 2 Chloride [cytosol] + H+ [periplasm]

2. Glycosyl transferase (ENTERGLCT1)
   Enterochelin + UDPglucose -> H+ + UDP + Enterobactin monoglycosylated  (cytosol)
   Genes: WP_077967225.1 or WP_077967227.1

3. Glycosyl transferase (ENTERGLCT2)
   UDPglucose + Enterobactin monoglycosylated -> H+ + UDP + Salmochelin-S4  (cytosol)
   Genes: WP_077967225.1 or WP_077967227.1

4. FMNH2-dependent monooxygenase (FDMO), EC 1.14.14.5
   Reduced FMN + Isethionic acid + O2 -> FMN + Glycolaldehyde + H+ + H2O + Sulfite  (cytosol)
   Genes: WP_077973388.1

5. FMNH2-dependent monooxygenase (methanesulfonate) (FDMO2), EC 1.14.14.5
   Reduced FMN + Methanesulfonate + O2 -> Formaldehyde + FMN + H+ + H2O + Sulfite  (cytosol)
   Genes: WP_077973388.1

6. FMNH2-dependent monooxygenase (ethanesulfonate) (FDMO3)
   Ethanesulfonate + Reduced FMN + O2 -> Acetaldehyde + FMN + H+ + H2O + Sulfite  (cytosol)
   Genes: WP_077973388.1

7. FMNH2-dependent monooxygenase (butanesulfonate) (FDMO4), EC 1.14.14.5
   Butanesulfonate + Reduced FMN + O2 -> Butanal + FMN + H+ + H2O + Sulfite  (cytosol)
   Genes: WP_077973388.1

8. FMNH2-dependent monooxygenase (sulfoacetate) (FDMO6)
   Reduced FMN + O2 + Sulfoacetate -> FMN + Glyoxylate + H+ + H2O + Sulfite  (cytosol)
   Genes: WP_077973388.1

9. Iron (III) transport via ABC system (periplasm to cytoplasm) (FE3abcpp), EC 3.6.3.30
   ATP [cytosol] + H2O [cytosol] + Fe3+ [periplasm] -> ADP [cytosol] + Fe3+ [cytosol] + H+ [cytosol] + Phosphate [cytosol]
   Genes: WP_077967578.1 and WP_077967583.1 and WP_077969847.1

10. Enterochelin transport (secretion periplasm) (FEENTERtex)
   Enterochelin [periplasm] + H+ [periplasm] -> H+ [cytosol] + Enterochelin [extracellular space]

11. Magnesium (+2) transport in via diffusion (MG2tpp)
   Magnesium [periplasm] -> Magnesium [cytosol]
   Genes: WP_077965301.1

12. Magnesium (Mg+2) ABC transporter (ubtake, periplasm) (MG2uabcpp), EC 3.6.3.2
   ATP [cytosol] + H2O [cytosol] + Magnesium [periplasm] -> ADP [cytosol] + H+ [cytosol] + Magnesium [cytosol] + Phosphate [cytosol]
   Genes: WP_077966207.1 or WP_077969097.1 or WP_077969306.1

13. Manganese (Mn+2) transport out via proton antiport (periplasm) (MN2t3pp)
   Mn2+ [cytosol] + H+ [periplasm] -> H+ [cytosol] + Mn2+ [periplasm]
   Genes: WP_077965761.1 or WP_077973265.1

14. Sodium proton antiporter (H:NA is 2) (periplasm) (NAt3_2pp)
   Sodium [cytosol] + 2 H+ [periplasm] -> 2 H+ [cytosol] + Sodium [periplasm]
   Genes: WP_077966653.1

15. Sodium transport out via proton antiport (cytoplasm to periplasm) (NAt3pp)
   Sodium [cytosol] + H+ [periplasm] -> H+ [cytosol] + Sodium [periplasm]
   Genes: WP_077968109.1 or WP_077973826.1

16. Ammonia reversible transport (periplasm) (NH4tpp)
   Ammonium [periplasm] <-> Ammonium [cytosol]
   Genes: none (spontaneous)

17. Phosphate reversible transport via symport (periplasm) (PIt2rpp)
   H+ [periplasm] + Phosphate [periplasm] <-> H+ [cytosol] + Phosphate [cytosol]
   Genes: WP_077968800.1

18. Salmochelin S4 transport secretion periplasm (SALCHS4tex)
   H+ [periplasm] + Salmochelin-S4 [periplasm] -> H+ [cytosol] + Salmochelin-S4 [extracellular space]

19. Sulfate transport in via proton symport (periplasm to cytoplasm) (SO4t2pp)
   H+ [periplasm] + Sulfate [periplasm] -> H+ [cytosol] + Sulfate [cytosol]

20. Zinc (Zn+2) transport out via proton antiport (periplasm) (ZN2t3pp)
   Zinc [cytosol] + H+ [periplasm] -> H+ [cytosol] + Zinc [periplasm]
   Genes: WP_077965761.1 or WP_077973265.1

21. Cadmium (Cd+2) transport out via proton antiport (periplasm) (CD2t3pp)
   Cadmium [cytosol] + H+ [periplasm] -> H+ [cytosol] + Cadmium [periplasm]
   Genes: WP_077965761.1 or WP_077973265.1

22. Cadmium (+2) transport in via permease (no H+) (CD2tpp)
   Cadmium [periplasm] -> Cadmium [cytosol]

23. Cobalt (Co+2) transport out via proton antiport (periplasm) (COBALT2t3pp)
   Co2+ [cytosol] + H+ [periplasm] -> H+ [cytosol] + Co2+ [periplasm]
   Genes: WP_077965761.1 or WP_077973265.1

24. Cobalt transport in via permease (no H+) (COBALT2tpp)
   Co2+ [periplasm] -> Co2+ [cytosol]
   Genes: WP_077965301.1

25. Iron (II) transport via ABC system (periplasm) (FE2abcpp)
   ATP [cytosol] + H2O [cytosol] + Fe2+ [periplasm] -> ADP [cytosol] + Fe2+ [cytosol] + H+ [cytosol] + Phosphate [cytosol]
   Genes: WP_077970923.1 or WP_077971151.1

26. Iron (Fe+2) transport out via proton antiport (periplasm) (FE2t3pp)
   Fe2+ [cytosol] + H+ [periplasm] -> H+ [cytosol] + Fe2+ [periplasm]
   Genes: WP_077973265.1

27. Potassium transport in via proton symport (periplasm) (Kt2pp)
   H+ [periplasm] + Potassium [periplasm] -> H+ [cytosol] + Potassium [cytosol]
   Genes: WP_077967310.1 or WP_077972522.1

28. Potassium transport out via proton antiport (periplasm) (Kt3pp)
   Potassium [cytosol] + H+ [periplasm] -> H+ [cytosol] + Potassium [periplasm]
   Genes: WP_077973826.1

29. Nickle (Ni+2) transport out via proton antiport (periplasm) (NI2t3pp)
   Nickel [cytosol] + H+ [periplasm] -> H+ [cytosol] + Nickel [periplasm]
   Genes: WP_077965761.1 or WP_077973265.1

30. Nickel (+2) transport in via permease (no H+) (NI2tpp)
   Nickel [periplasm] -> Nickel [cytosol]
   Genes: WP_077965301.1

31. Nickel transport via ABC system (uptake, periplasm) (NI2uabcpp), EC 3.6.3.24
   ATP [cytosol] + H2O [cytosol] + Nickel [periplasm] -> ADP [cytosol] + H+ [cytosol] + Nickel [cytosol] + Phosphate [cytosol]
   Genes: WP_077969306.1 or (WP_077970168.1 and WP_077970169.1 and WP_077970170.1)